Pathway: Xylene degradation - Hymenobacter sp. PAMC 26628
KEGG pathway hyz00622
Organism: Hymenobacter sp. PAMC 26628 (Prokaryotes > Bacteria > Bacteroidota > Hymenobacter)
The steps and any description are KEGG's general ones. This genome's genes are matched to them by orthology.
Class: Metabolism > Xenobiotics biodegradation and metabolism

[Reactions]
* 4-Methylcatechol => 2-Hydroxy-5-methyl-cis,cis-muconic semialdehyde. 4-Methylcatechol + Oxygen <=> 2-Hydroxy-5-methyl-cis,cis-muconic semialdehyde (R05295, EC 1.13.11.2). Catalysed by catechol 2,3-dioxygenase: AXW84_08185.
* 2,3-Dihydroxytoluene => 2-Hydroxy-6-keto-2,4-heptadienoate. 2,3-Dihydroxytoluene + Oxygen <=> 2-Hydroxy-6-keto-2,4-heptadienoate (R04089, EC 1.13.11.2). Catalysed by catechol 2,3-dioxygenase: AXW84_08185.
